EMBL GEMs Lactobacillus acetotolerans NBRC 13120: genome-scale metabolic model of Lactobacillus acetotolerans NBRC 13120
Built automatically with CarveMe from the RefSeq genome (Machado et al. 2018, PMID 30192979).

The model has 1107 reactions, 845 metabolites and 326 genes. Metabolites by compartment: cytosol 574, extracellular space 144, periplasm 127.
The model file names no subsystems; reactions are grouped by the subsystem or pathway that their identifiers have in BiGG, VMH, KEGG or MetaCyc, so a group may be only a fragment of its pathway.

Subsystems (reactions, genes):
- Exchange and demand reactions: 142, 0
- Cell Envelope Biosynthesis: 107, 30
- Glycerophospholipid metabolism: 101, 11
- Transport: 83, 52
- Transport, Inner Membrane: 75, 19
- Nucleotide Salvage Pathway: 74, 28
- Alternate Carbon Metabolism: 54, 37
- Cofactor and Prosthetic Group Biosynthesis: 53, 37
- Transport, Outer Membrane Porin: 45, 1
- Membrane Lipid Metabolism: 35, 11
- Transport, extracellular: 31, 9
- Inorganic Ion Transport and Metabolism: 21, 10
- Glycolysis / Gluconeogenesis: 18, 19
- Purine and Pyrimidine Biosynthesis: 16, 11
- Arginine and proline metabolism: 14, 7
- Pentose phosphate pathway: 11, 9
- Methionine Metabolism: 10, 4
- Carbohydrates and related molecules: 10, 7
- Oxidative Phosphorylation: 10, 7
- Folate Metabolism: 10, 5
- Reactions with no subsystem: 9, 6
- Tyrosine, Tryptophan, and Phenylalanine Metabolism: 8, 2
- Pyruvate metabolism: 7, 6
- Cysteine Metabolism: 7, 6
- Butanoate metabolism: 6, 3
- Nucleotides and nucleic acids: 6, 2
- Sterol Biosynthesis: 6, 3
- Glycine and Serine Metabolism: 5, 3
- Fatty Acid Metabolism: 5, 0
- Amino acids and related molecules: 5, 2
- Tyrosine metabolism: 4, 1
- PHAs Metabolism: 4, 0
- Alanine and Aspartate Metabolism: 4, 4
- Threonine and Lysine Metabolism: 4, 2
- Citric Acid Cycle: 4, 5
- Pyrimidine metabolism: 4, 2
- Vitamins and Cofactor Biosynthesis: 4, 2
- NAD Metabolism: 4, 2
- Nucleotide Metabolism: 3, 3
- Murein Recycling: 3, 0
- Purine metabolism: 3, 1
- Methylglyoxal Metabolism: 3, 5
- Starch and sucrose metabolism: 3, 4
- Murein Biosynthesis: 3, 4
- Anaplerotic Reactions: 3, 3
- Lipids: 2, 0
- Nucleotides: 2, 1
- ATP-driven transport: 2, 3
- Aromatic Compound degradation: 2, 0
- Lipid & Cell Wall Metabolism: 2, 1
- Membrane bioenergetics: 2, 1
- Polyprenyl Metabolism: 2, 1
- Central Metabolism: 2, 1
- Glyoxylate and dicarboxylate metabolism: 2, 1
- Mannitol Metabolism: 2, 0
- Biomass and maintenance functions: 2, 3
- Pentose and glucuronate interconversions: 2, 2
- Sulfur metabolism: 2, 0
- Glycine, serine, alanine, and threonine metabolism: 2, 1
- 2PG transport: 1, 0
- Benzoate degradation: 1, 0
- 3PG transport: 1, 0
- Aminosugars metabolism: 1, 0
- Fatty Acid Degradation: 1, 0
- Pyruvate Met: 1, 1
- IMP Biosynthesis: 1, 0
- Stickland Reaction: 1, 0
- Ubiquinone Biosynthesis: 1, 0
- beta-Alanine metabolism: 1, 0
- Urea cycle/amino group metabolism: 1, 0
- ARG transport: 1, 1
- Alternate Carbon and Nitrogen source, Amines and Polyamines Metabolism: 1, 0
- Glycine, serine and threonine metabolism: 1, 0
- Glycerolipid metabolism: 1, 2
- UTP/CTP de novo Synthesis: 1, 0
- Phenylacetyl-CoA pathway: 1, 0
- Respiratory chain: 1, 0
- Fructose and mannose metabolism: 1, 1
- Phosphate and sulfur: 1, 0
- Galactose metabolism: 1, 0
- Glutamate metabolism: 1, 1
- Putative Transporters: 1, 1
- Glyoxylate Metabolism: 1, 1
- Calvin cycle/Pentose phosphate pathway: 1, 0
- Transport, Outer Membrane: 1, 1
- Amino Acid Metabolism: 1, 0
- Inositol Metabolism: 1, 0
- Nicotinate and nicotinamide metabolism: 1, 1
- Nitrogen metabolism: 1, 0
- Glycolysis: 1, 0
- Phenylalanine metabolism: 1, 0
- Respiration: 1, 1
- Histidine metabolism: 1, 2
- Vitamin B6 metabolism: 1, 0
- Pyridoxine Metabolism: 1, 0
- Raffinose Metabolism: 1, 1
- Glycogen and sucrose metabolism: 1, 0
- Lipopolysaccharide biosynthesis: 1, 1
- Thiamine metabolism: 1, 0
- Tryptophan metabolism: 1, 2
- Aminosugar metabolism: 1, 1

Biomass reaction Biomass reaction: 0.000215957 10-Formyltetrahydrofolate + 0.497466 L-Alanine + 0.000215957 S-Adenosyl-L-methionine + 0.286451 L-Arginine + 0.233442 L-Asparagine + 0.233442 L-Aspartate + 52.4155 ATP + 0.00504062 Calcium + 0.00504062 Chloride + 0.000557809 Coenzyme A + 9.68419e-05 Co2+ + 0.129292 CTP + 0.000686609 Cu2+ + 0.0886878 L-Cysteine + 0.0253397 DATP + 0.0261638 DCTP + 0.0261638 DGTP + 0.0253397 DTTP + 0.000215957 Flavin adenine dinucleotide oxidized + 0.00650293 Fe2+ + 0.00756142 Fe3+ + 0.254849 L-Glutamine + 0.254849 L-Glutamate + 0.59329 Glycine + 0.208303 GTP + 47.0666 H2O + 0.0917461 L-Histidine + 0.281354 L-Isoleucine + 0.189029 Potassium + 0.436303 L-Leucine + 0.332324 L-Lysine + 0.148832 L-Methionine + 0.00840103 Magnesium + 0.000215957 5,10-Methylenetetrahydrofolate + 0.000669178 Mn2+ + 9.68419e-05 Menaquinol 8 + 0.00177318 Nicotinamide adenine dinucleotide + 0.000432883 Nicotinamide adenine dinucleotide phosphate + 0.179414 L-Phenylalanine + 0.214074 L-Proline + 0.000215957 Pyridoxal 5'-phosphate + 0.000215957 Riboflavin + 0.208977 L-Serine + 0.004201 Sulfate + 0.000215957 5,6,7,8-Tetrahydrofolate + 0.000215957 Thiamine diphosphate + 0.245675 L-Threonine + 0.0550478 L-Tryptophan + 0.133541 L-Tyrosine + 0.0968419 Undecaprenyl-diphospho-N-acetylmuramoyl-(N-acetylglucosamine)-L-ala-D-glu-meso-2,6-diaminopimeloyl-D-ala-D-ala + 0.139553 UTP + 0.409798 L-Valine + 0.000330231 Zinc => 52.2462 ADP + 52.2462 H+ + 52.242 Phosphate + 0.749462 Diphosphate